One subsystem of AGORA2 Dorea formicigenerans ERR2230157, a genome-scale metabolic model of Dorea formicigenerans ERR2230157, version 2.01: 10 reactions and 7 genes.

- Citrate ⇌ Isocitrate in the cytosol. Aconitase (EC 4.2.1.3), no gene assigned. Rhea 10339; KEGG R01324; MetaNetX MNXR95384.
- Citrate + Coenzyme A + proton ⇌ Acetyl-CoA + Water + Oxaloacetate in the cytosol. Oxaloacetate synthase, reversible (EC 2.3.3.1, 2.3.3.3, 4.1.3.7), encoded by ERR2230157.contigs.RAST.CDS.1705 or ERR2230157.contigs.RAST.CDS.3131. MetaNetX MNXR1298.
- ATP + Oxaloacetate ⇌ ADP + Carbon dioxide + Phosphoenolpyruvate in the cytosol. phosphoenolpyruvate carboxykinase (EC 4.1.1.49), encoded by ERR2230157.contigs.RAST.CDS.1016. MetaNetX MNXR4383.
- Flavin adenine dinucleotide reduced + Ubiquinone-8 ⇌ Flavin adenine dinucleotide oxidized + Ubiquinol-8 in the cytosol. succinate dehyrdogenase (EC 1.3.99.1), encoded by ERR2230157.contigs.RAST.CDS.121 and ERR2230157.contigs.RAST.CDS.120. MetaNetX MNXR84240.
- Fumarate + Menaquinol 8 → Menaquinone 8 + Succinate in the cytosol. fumarate reductase (EC 1.3.99.1), encoded by ERR2230157.contigs.RAST.CDS.120 or (ERR2230157.contigs.RAST.CDS.121 and ERR2230157.contigs.RAST.CDS.120). MetaNetX MNXR26704.
- Flavin adenine dinucleotide oxidized + Succinate ⇌ Flavin adenine dinucleotide reduced + Fumarate in the cytosol. succinate dehydrogenase (EC 1.3.5.2), encoded by ERR2230157.contigs.RAST.CDS.121 and ERR2230157.contigs.RAST.CDS.120 and unknown gene. MetaNetX MNXR82874.
- 2-Demethylmenaquinol 8 + Fumarate → 2-Demethylmenaquinone 8 + Succinate in the cytosol. fumarate reductase (EC 1.3.99.1), encoded by ERR2230157.contigs.RAST.CDS.120 or (ERR2230157.contigs.RAST.CDS.120 and ERR2230157.contigs.RAST.CDS.121). MetaNetX MNXR69006.
- Ubiquinone-8 + Succinate → Fumarate + Ubiquinol-8 in the cytosol. succinate dehydrogenase (irreversible) (EC 1.3.5.2), encoded by ERR2230157.contigs.RAST.CDS.120 or (ERR2230157.contigs.RAST.CDS.120 and ERR2230157.contigs.RAST.CDS.121). MetaNetX MNXR69008.
- Fumarate + Ubiquinol-8 → Ubiquinone-8 + Succinate in the cytosol. fumarate reductase (EC 1.3.99.1), no gene assigned.
- Fumarate + Water ⇌ L-malate in the cytosol. Fumarase (EC 4.2.1.2), encoded by ERR2230157.contigs.RAST.CDS.853 or ERR2230157.contigs.RAST.CDS.854. Rhea 12463; KEGG R01082; MetaNetX MNXR99705.

Genes: ERR2230157.contigs.RAST.CDS.120, ERR2230157.contigs.RAST.CDS.121, ERR2230157.contigs.RAST.CDS.853, ERR2230157.contigs.RAST.CDS.854, ERR2230157.contigs.RAST.CDS.1705, ERR2230157.contigs.RAST.CDS.3131, ERR2230157.contigs.RAST.CDS.1016

Subsystem: Citric acid cycle